PlantSEED subsystem: Acetyl-CoA carboxylase complexes

Organism: Arabidopsis lyrata. PlantSEED functional roles with their genes and reactions; genes were assigned by protein similarity to curated Arabidopsis enzymes.

Acetyl-coenzyme A carboxyl transferase alpha chain (EC 6.4.1.2)
  genes: 482810
  ATP + Acetyl-CoA + H2CO3 <=> ADP + Phosphate + H+ + Malonyl-CoA
Acetyl-coenzyme A carboxyl transferase beta chain (EC 6.4.1.2)
  genes: 893989, 894031, 876360
  ATP + Acetyl-CoA + H2CO3 <=> ADP + Phosphate + H+ + Malonyl-CoA
Acetyl-coenzyme A carboxyl transferase domain of homomeric ACCase (EC 6.4.1.2)
  genes: 882005, 891254, 473714
  ATP + Acetyl-CoA + H2CO3 <=> ADP + Phosphate + H+ + Malonyl-CoA
Biotin carboxyl carrier domain of homomeric Acetyl-CoA carboxylase
  genes: 882005, 891254, 473714
  ATP + Acetyl-CoA + H2CO3 <=> ADP + Phosphate + H+ + Malonyl-CoA
Biotin carboxyl carrier protein of acetyl-CoA carboxylase
  genes: 909527, 909619
  ATP + Acetyl-CoA + H2CO3 <=> ADP + Phosphate + H+ + Malonyl-CoA
Biotin carboxylase domain of homomeric ACCase (EC 6.3.4.14)
  genes: 882005, 891254, 473714
  ATP + Acetyl-CoA + H2CO3 <=> ADP + Phosphate + H+ + Malonyl-CoA
Biotin carboxylase of acetyl-CoA carboxylase (EC 6.3.4.14)
  genes: 493601
  ATP + Acetyl-CoA + H2CO3 <=> ADP + Phosphate + H+ + Malonyl-CoA
Biotin--protein ligase (EC 6.3.4.9)(EC 6.3.4.10)(EC 6.3.4.11)(EC 6.3.4.15)
  genes: 481423
  ATP + BIOT + BCCP-monomers <=> PPi + AMP + BCCP-biotin-monomers

Class: Fatty acids

MetaCyc pathways covered: biotin-carboxyl carrier protein assembly